Photobacterium_phosphoreum_S39_bc34__testmultiplegenomes.RAST.fbamodel (TheMEMOLab/SalmonMicrobialGenomeAtlas_SMGA): Valine, leucine and isoleucine biosynthesis
Organism: Photobacterium phosphoreum
11 reactions and 12 genes.
The model file names no subsystems; reactions are grouped by the subsystem or pathway that their identifiers have in BiGG, VMH, KEGG or MetaCyc, so a group may be only a fragment of its pathway.

1. 2 3 Dihydroxy 3 methylpentanoate NADP plus oxidoreductase isomerizing, EC 1.1.1.86
   NADP + 2,3-Dihydroxy-3-methylvalerate ⇌ NADPH + H+ + (R)-3-Hydroxy-3-methyl-2-oxopentanoate  (cytosol_0)
   Genes: Photobacterium_phosphoreum_S39_bc34__testmultiplegenomes.RAST.CDS.1873

2. L-Valine:pyruvate aminotransferase, EC 2.6.1.66
   Pyruvate + L-Valine ⇌ L-Alanine + 3-Methyl-2-oxobutanoate  (cytosol_0)
   Genes: Photobacterium_phosphoreum_S39_bc34__testmultiplegenomes.RAST.CDS.1857

3. acetyl CoA 3 methyl 2 oxobutanoate C acetyltransferase thioester hydrolysing carboxymethyl forming, EC 2.3.3.13, 4.1.3.12
   H2O + Acetyl-CoA + 3-Methyl-2-oxobutanoate → CoA + H+ + 2-Isopropylmalate  (cytosol_0)
   Genes: Photobacterium_phosphoreum_S39_bc34__testmultiplegenomes.RAST.CDS.1526

4. 2-Isopropylmalate hydro-lyase, EC 4.2.1.33
   2-Isopropylmalate ⇌ H2O + 2-Isopropylmaleate  (cytosol_0)
   Genes: Photobacterium_phosphoreum_S39_bc34__testmultiplegenomes.RAST.CDS.1529 or (Photobacterium_phosphoreum_S39_bc34__testmultiplegenomes.RAST.CDS.1528 and Photobacterium_phosphoreum_S39_bc34__testmultiplegenomes.RAST.CDS.1529) or Photobacterium_phosphoreum_S39_bc34__testmultiplegenomes.RAST.CDS.1528

5. 3-Isopropylmalate hydro-lyase, EC 4.2.1.33
   3-Isopropylmalate ⇌ H2O + 2-Isopropylmaleate  (cytosol_0)
   Genes: Photobacterium_phosphoreum_S39_bc34__testmultiplegenomes.RAST.CDS.1529 or (Photobacterium_phosphoreum_S39_bc34__testmultiplegenomes.RAST.CDS.1529 and Photobacterium_phosphoreum_S39_bc34__testmultiplegenomes.RAST.CDS.1528) or Photobacterium_phosphoreum_S39_bc34__testmultiplegenomes.RAST.CDS.1528

6. 3-Isopropylmalate:NAD+ oxidoreductase, EC 1.1.1.85
   NAD + 3-Isopropylmalate ⇌ NADH + H+ + 2-isopropyl-3-oxosuccinate  (cytosol_0)
   Genes: Photobacterium_phosphoreum_S39_bc34__testmultiplegenomes.RAST.CDS.1527

7. 2-Oxo-4-methyl-3-carboxypentanoate decarboxylation
   H+ + 2-isopropyl-3-oxosuccinate → CO2 + 4MOP  (cytosol_0)
   Genes: unknown gene

8. 2 3 Dihydroxy 3 methylpentanoate hydro lyase, EC 4.2.1.9
   2,3-Dihydroxy-3-methylvalerate → H2O + 3MOP  (cytosol_0)
   Genes: Photobacterium_phosphoreum_S39_bc34__testmultiplegenomes.RAST.CDS.1818

9. 2R 3S 3 methylmalate NAD plus oxidoreductase, EC 1.1.1.85
   NADH + CO2 + 2-Oxobutyrate ⇌ NAD + D-erythro-3-Methylmalate  (cytosol_0)
   Genes: Photobacterium_phosphoreum_S39_bc34__testmultiplegenomes.RAST.CDS.1527

10. 2 3 Dihydroxy 3 methylbutanoate NADP plus oxidoreductase isomerizing, EC 1.1.1.86
   NADP + 2,3-Dihydroxy-isovalerate ⇌ NADPH + H+ + 2-Oxo-3-hydroxyisovalerate  (cytosol_0)
   Genes: Photobacterium_phosphoreum_S39_bc34__testmultiplegenomes.RAST.CDS.1873

11. pyruvate 2 oxobutanoate acetaldehydetransferase decarboxylating, EC 2.2.1.6
   Pyruvate + H+ + 2-Oxobutyrate → CO2 + 2-Aceto-2-hydroxybutanoate  (cytosol_0)
   Genes: Photobacterium_phosphoreum_S39_bc34__testmultiplegenomes.RAST.CDS.2 or (Photobacterium_phosphoreum_S39_bc34__testmultiplegenomes.RAST.CDS.1523 or Photobacterium_phosphoreum_S39_bc34__testmultiplegenomes.RAST.CDS.1815) or (Photobacterium_phosphoreum_S39_bc34__testmultiplegenomes.RAST.CDS.1522 or Photobacterium_phosphoreum_S39_bc34__testmultiplegenomes.RAST.CDS.1816)